Nucleotides and nucleic acids in Auricoccus indicus S31
Subsystem of EMBL GEMs Auricoccus indicus S31, a genome-scale metabolic model of Auricoccus indicus S31. It holds 6 reactions and 2 genes.
The model file names no subsystems; reactions are grouped by the subsystem or pathway that their identifiers have in BiGG, VMH, KEGG or MetaCyc, so a group may be only a fragment of its pathway.

reaction | equation | compartment | EC | gene rule | PMID
Deoxycytidine kinase | ATP + Deoxycytidine => ADP + DCMP + H+ | cytosol | 2.7.1.145, 2.7.1.213, 2.7.1.74 | WP_077140905.1 | -
NAD kinase  GTP | GTP + Nicotinamide adenine dinucleotide => GDP + H+ + Nicotinamide adenine dinucleotide phosphate | cytosol | 2.7.1.23 | WP_077140567.1 | -
NAD kinase  dATP | DATP + Nicotinamide adenine dinucleotide => DADP + H+ + Nicotinamide adenine dinucleotide phosphate | cytosol | 2.7.1.23 | WP_077140567.1 | -
NAD kinase  dGTP | DGTP + Nicotinamide adenine dinucleotide => DGDP + H+ + Nicotinamide adenine dinucleotide phosphate | cytosol | 2.7.1.23 | WP_077140567.1 | -
NAD kinase  dCTP | DCTP + Nicotinamide adenine dinucleotide => DCDP + H+ + Nicotinamide adenine dinucleotide phosphate | cytosol | 2.7.1.23 | WP_077140567.1 | -
NAD kinase  dTTP | DTTP + Nicotinamide adenine dinucleotide => DTDP + H+ + Nicotinamide adenine dinucleotide phosphate | cytosol | 2.7.1.23 | WP_077140567.1 | -